Target: Tmem222
Organism: Rattus norvegicus (translated from human by orthology)
Evidence: text mining, prediction, high-throughput screens or automatic expansion of pathway diagrams; not curated as such by hand
Identifier: A0A8I6AIW6

Text-mined or predicted regulation:
- E2f4 regulates transcription of Tmem222 [ARACNe-GTEx, PAZAR, DoRothEA confidence D; PMID 21247883]
- Transcription factors without a cited paper, each regulates transcription of Tmem222: A0A8I5ZMQ8, Egr1, Esr1, Tfap2c [PAZAR, DoRothEA confidence D]; A6HTZ6, A6JL60 [ENCODE-proximal]; A6IQQ6 [ReMap, DoRothEA confidence D]; Ets1, Zfp263 [ARACNe-GTEx, PAZAR, DoRothEA confidence D]